Aminopropylcadaverine Biosynthesis (SMP0470832, PW491181)

Organism: Paraprevotella xylaniphila YIT 11841
Category: Metabolite Pathway / Metabolic
Propagated by homology from SMP0002053

Summary
Aminopropylcadaverine, a polyamine, is the final product of aminopropylcadaverine biosynthesis pathway. Polyamines are involved in protein synthesis, DNA and RNA related processes, as well as the facilitation of cell stress resistance and membrane integrity; therefore polyamines are essential for cell growth. In this pathway, L-lysine is produced by lysine biosynthesis, then lysine decarboxylase will convert L-lysine into cadaverine. In the final step, spermidine synthase will catalyze cadaverine and decarboxy-SAM to aminopropylcadaverine as well as 5'-Methylthioadenosine.

Proteins
Uncharacterized protein

Genes in the diagram
HMPREF9442_03280

Compounds and other labels in the diagram
5'-Methylthioadenosine; Aminopropylcadaverine; Cadaverine; Carbon dioxide; Decarboxy-SAM; Hydrogen Ion; L-Lysine